A KEGG organism pathway
Organism: Hipposideros armiger (great roundleaf bat) (Eukaryotes > Animals > Mammals > Chiroptera)
The steps and any description are KEGG's general ones. This genome's genes are matched to them by orthology.

## Interactions and regulation (reference wiring, genes placed by orthology)
* 109378262 [TRBV] binds ZAP70.
* ZAP70 activates LAT by phosphorylation.
* LAT activates PLCG1.
* PRKCQ activates CARD10/CARD11/CARD14 by phosphorylation.
* IL1B activates IL1R1.
* IL1R1 activates the complex of IRAK1/IRAK4 + MYD88 + TRAF6.
* The complex of IRAK1/IRAK4 + MYD88 + TRAF6 activates the complex of TAB1/TAB2/TAB3 + MAP3K7.
* SYK activates BTK/TIMM29 by phosphorylation.
* The complex of BTK/TIMM29 + BLNK activates PLCG2.
* PRKCB activates CARD10/CARD11/CARD14 by phosphorylation.
* TNF activates TNFRSF1A.
* TNFRSF1A activates the complex of TRAF2/TRAF5 + RIPK1 + TRADD.
* The complex of TRAF2/TRAF5 + RIPK1 + TRADD activates the complex of TAB1/TAB2/TAB3 + MAP3K7.
* EDA activates EDAR.
* EDAR binds EDARADD.
* EDARADD binds TRAF6.
* TRAF6 activates the complex of TAB1/TAB2/TAB3 + MAP3K7.
* EDA activates EDA2R.
* EDA2R binds the complex of TRAF3 + TRAF6.
* The complex of TRAF3 + TRAF6 activates the complex of TAB1/TAB2/TAB3 + MAP3K7.
* BIRC3/109375115 [BIRC2_3]/109376360 [BIRC2_3] ubiquitinates RIPK1.
* CYLD inhibits TRAF6.
* MAP3K7 activates IKBKB by phosphorylation.
* IKBKB phosphorylates NFKBIA.
* NFKBIA dissociates from the complex of NFKB1 + RELA.
* The complex of NFKB1 + RELA induces expression of BIRC3/109375115 [BIRC2_3]/109376360 [BIRC2_3], XIAP, BCL2L1/109373362 [BCL2L1], BCL2, GADD45A/GADD45G/GADD45B, TRAF1/TRAF2, BCL2A1, NFKB2, CXCL8, IL1B, TNF, TNFAIP3, NFKBIA, PTGS2, 109379751 [CCL4], 109371836 [CXCL1_2_3]/109394813 [CXCL1_2_3]/109371834 [CXCL1_2_3] and VCAM1.
* NFKB1 induces expression of CFLAR.
* CD14 activates TLR4.
* TLR4 activates the complex of TIRAP + MYD88 and the complex of TICAM2 + TICAM1.
* The complex of TICAM2 + TICAM1 activates the complex of RIPK1 + TRAF6.
* The complex of RIPK1 + TRAF6 activates the complex of TAB1/TAB2/TAB3 + MAP3K7.
* The complex of TIRAP + MYD88 activates the complex of IRAK1/IRAK4 + TRAF6.
* The complex of IRAK1/IRAK4 + TRAF6 activates the complex of TAB1/TAB2/TAB3 + MAP3K7.
* TRIM25 ubiquitinates RIGI.
* RIGI activates TRAF2/TRAF6.
* TRAF2/TRAF6 activates the complex of TAB1/TAB2/TAB3 + MAP3K7.
* PPP1R13L inhibits RELA.
* CD40LG activates CD40.
* CD40 binds TRAF6 and the complex of TRAF2 + TRAF3.
* The complex of TRAF2 + TRAF3 activates MAP3K14.
* MAP3K14 activates CHUK by phosphorylation.
* CHUK activates NFKB2 by phosphorylation.
* BIRC3/109375115 [BIRC2_3]/109376360 [BIRC2_3] ubiquitinates TRAF3.
* CSNK2A2/CSNK2A1/CSNK2B phosphorylates NFKBIA.
* NFKBIA dissociates from the complex of NFKB1 + RELA.
* The complex of NFKB1 + RELA induces expression of BCL2L1/109373362 [BCL2L1] and BCL2A1.
* NFKBIA dissociates from the complex of NFKB1 + RELA.
* The complex of NFKB1 + RELA induces expression of PLAU and BCL2L1/109373362 [BCL2L1].
* TNFSF11 activates TNFRSF11A.
* TNFRSF11A binds the complex of TRAF6 + TRAF2.
* The complex of TRAF6 + TRAF2 activates MAP3K14 and the complex of TAB1/TAB2/TAB3 + MAP3K7.
* The complex of LTA + LTB activates LTBR.
* LTBR binds the complex of TRAF2 + TRAF5 and the complex of TRAF2 + TRAF3.
* The complex of TRAF2 + TRAF5 activates MAP3K14.
* MAP3K14 activates the complex of TAB1/TAB2/TAB3 + MAP3K7.
* The complex of TRAF2 + TRAF3 activates MAP3K14.
* TNFSF13B activates TNFRSF13C.
* TNFRSF13C binds the complex of TRAF2 + TRAF3.
* The complex of TRAF2 + TRAF3 activates MAP3K14 and BTK/TIMM29.
* BTK/TIMM29 activates the complex of IKBKG + CHUK + IKBKB.
* EDA2R binds the complex of TRAF3 + TRAF6.
* The complex of TRAF3 + TRAF6 activates MAP3K14.
* The complex of RELB + NFKB2 induces expression of 109374976 [CCL13], 109371763 [CCL21], CXCL12, TNFSF13B and ICAM1.

## Genes
* 109378262: T-cell receptor beta chain V region [K10785]
* LCK (109390746): tyrosine-protein kinase Lck [K05856; EC 2.7.10.2]
* 109390751: tyrosine-protein kinase Lck-like [K05856; EC 2.7.10.2]
* ZAP70 (109391988): tyrosine-protein kinase ZAP-70 [K07360; EC 2.7.10.2]
* LAT (109385909): linker for activation of T-cells family member 1 [K07362]
* PLCG1 (109379925): 1-phosphatidylinositol 4,5-bisphosphate phosphodiesterase gamma-1 isoform X1 [K01116; EC 3.1.4.11]
* PRKCQ (109383803): protein kinase C theta type [K18052; EC 2.7.11.13]
* SYK (109375897): tyrosine-protein kinase SYK isoform X1 [K05855; EC 2.7.10.2]
* LYN (109394449): tyrosine-protein kinase Lyn [K05854; EC 2.7.10.2]
* BLNK (109380942): B-cell linker protein isoform X1 [K07371]
* BTK (109374529): tyrosine-protein kinase BTK [K07370; EC 2.7.10.2]
* TIMM29 (109391632): uncharacterized protein C19orf52 homolog isoform X1 [K07370; EC 2.7.10.2]
* PLCG2 (109378365): 1-phosphatidylinositol 4,5-bisphosphate phosphodiesterase gamma-2 [K05859; EC 3.1.4.11]
* PRKCB (109386578): protein kinase C beta type isoform X1 [K19662; EC 2.7.11.13]
* CARD10 (109394512): caspase recruitment domain-containing protein 10 isoform X1 [K20912]
* CARD11 (109380126): caspase recruitment domain-containing protein 11 isoform X1 [K07367]
* CARD14 (109383660): caspase recruitment domain-containing protein 14 isoform X1 [K20913]
* BCL10 (109372895): B-cell lymphoma/leukemia 10 [K07368]
* MALT1 (109381749): mucosa-associated lymphoid tissue lymphoma translocation protein 1 isoform X1 [K07369; EC 3.4.22.-]
* IL1B (109393524): interleukin-1 beta isoform X1 [K04519]
* IL1R1 (109395478): interleukin-1 receptor type 1 isoform X1 [K04386]
* MYD88 (109393491): myeloid differentiation primary response protein MyD88 [K04729]
* IRAK1 (109394352): interleukin-1 receptor-associated kinase 1 [K04730; EC 2.7.11.1]
* IRAK4 (109388403): interleukin-1 receptor-associated kinase 4 isoform X1 [K04733; EC 2.7.11.1]
* TRAF6 (109381153): TNF receptor-associated factor 6 isoform X1 [K03175; EC 2.3.2.27]
* TNF (109373073): tumor necrosis factor isoform X1 [K03156]
* TNFRSF1A (109373644): tumor necrosis factor receptor superfamily member 1A [K03158]
* RIPK1 (109396595): receptor-interacting serine/threonine-protein kinase 1 isoform X1 [K02861; EC 2.7.11.1]
* TRADD (109390108): tumor necrosis factor receptor type 1-associated DEATH domain protein isoform X1 [K03171]
* TRAF2 (109381672): TNF receptor-associated factor 2 [K03173; EC 2.3.2.27]
* TRAF5 (109379157): TNF receptor-associated factor 5 [K09849]
* 109375115: baculoviral IAP repeat-containing protein 2-like [K16060]
* BIRC3 (109375125): baculoviral IAP repeat-containing protein 3 isoform X1 [K16060]
* 109376360: LOW QUALITY PROTEIN: putative inhibitor of apoptosis [K16060]
* EDA (109385584): ectodysplasin-A isoform X1 [K05480]
* EDAR (109394044): tumor necrosis factor receptor superfamily member EDAR isoform X1 [K05162]
* EDARADD (109387704): ectodysplasin-A receptor-associated adapter protein isoform X1 [K23324]
* CYLD (109383313): ubiquitin carboxyl-terminal hydrolase CYLD [K08601; EC 3.4.19.12]
* EDA2R (109385566): tumor necrosis factor receptor superfamily member 27 [K05163]
* RIGI (109371521): probable ATP-dependent RNA helicase DDX58 [K12646; EC 5.6.2.6]
* TRIM25 (109379737): E3 ubiquitin/ISG15 ligase TRIM25 [K10652; EC 2.3.2.27]
* LBP (109372124): lipopolysaccharide-binding protein [K05399]
* CD14 (109393398): monocyte differentiation antigen CD14 [K04391]
* TLR4 (109385740): toll-like receptor 4 [K10160]
* LY96 (109383283): lymphocyte antigen 96 [K05400]
* TIRAP (109391405): toll/interleukin-1 receptor domain-containing adapter protein isoform X1 [K05403]
* TICAM2 (109387401): TIR domain-containing adapter molecule 2-like [K05409]
* TICAM1 (109388568): TIR domain-containing adapter molecule 1 [K05842]
* CD40LG (109396161): CD40 ligand [K03161]
* CD40 (109379888): tumor necrosis factor receptor superfamily member 5 isoform X1 [K03160]
* TRAF3 (109381072): TNF receptor-associated factor 3 isoform X1 [K03174]
* TNFSF11 (109386844): tumor necrosis factor ligand superfamily member 11 [K05473]
* TNFRSF11A (109390774): tumor necrosis factor receptor superfamily member 11A [K05147]
* LTA (109373061): lymphotoxin-alpha [K05468]
* LTB (109373072): lymphotoxin-beta isoform X1 [K03157]
* LTBR (109373672): tumor necrosis factor receptor superfamily member 3 isoform X1 [K03159]
* MAP3K14 (109395015): mitogen-activated protein kinase kinase kinase 14 [K04466; EC 2.7.11.25]
* MAP3K7 (109389465): mitogen-activated protein kinase kinase kinase 7 isoform X1 [K04427; EC 2.7.11.25]
* TAB1 (109392251): TGF-beta-activated kinase 1 and MAP3K7-binding protein 1 isoform X1 [K04403]
* TAB2 (109380888): TGF-beta-activated kinase 1 and MAP3K7-binding protein 2 [K04404]
* TAB3 (109374428): TGF-beta-activated kinase 1 and MAP3K7-binding protein 3 isoform X1 [K12793]
* TNFSF13B (109393334): tumor necrosis factor ligand superfamily member 13B isoform X1 [K05476]
* TNFRSF13C (109377512): tumor necrosis factor receptor superfamily member 13C isoform X1 [K05151]
* IKBKG (109377344): NF-kappa-B essential modulator isoform X1 [K07210]
* CHUK (109379632): inhibitor of nuclear factor kappa-B kinase subunit alpha isoform X1 [K04467; EC 2.7.11.10]
* IKBKB (109386279): inhibitor of nuclear factor kappa-B kinase subunit beta isoform X1 [K07209; EC 2.7.11.10]
* PARP1 (109391470): poly [ADP-ribose] polymerase 1 isoform X1 [K24070; EC 2.4.2.30]
* PIAS4 (109388654): E3 SUMO-protein ligase PIAS4 [K16065; EC 2.3.2.27]
* UBE2I (109385966): SUMO-conjugating enzyme UBC9 [K10577]
* ATM (109371552): serine-protein kinase ATM isoform X1 [K04728; EC 2.7.11.1]
* PIDD1 (109375647): p53-induced death domain-containing protein 1 [K10130]
* ERC1 (109388966): ELKS/Rab6-interacting/CAST family member 1 [K16072]
* NFKBIA (109383860): NF-kappa-B inhibitor alpha [K04734]
* NFKB1 (109372541): nuclear factor NF-kappa-B p105 subunit isoform X1 [K02580]
* RELA (109384322): transcription factor p65 isoform X1 [K04735]
* PPP1R13L (109374732): relA-associated inhibitor isoform X1 [K27356]
* CFLAR (109379239): CASP8 and FADD-like apoptosis regulator isoform X1 [K04724]
* XIAP (109390892): E3 ubiquitin-protein ligase XIAP isoform X1 [K04725; EC 2.3.2.27]
* BCL2L1 (109384429): bcl-2-like protein 1 isoform X1 [K04570]
* 109373362: bcl-2-like protein 1 isoform X1 [K04570]
* BCL2 (109390784): apoptosis regulator Bcl-2 isoform X1 [K02161]
* GADD45A (109384926): growth arrest and DNA damage-inducible protein GADD45 alpha [K04402]
* GADD45G (109374090): growth arrest and DNA damage-inducible protein GADD45 gamma [K04402]
* GADD45B (109390584): growth arrest and DNA damage-inducible protein GADD45 beta [K04402]
* TRAF1 (109385737): TNF receptor-associated factor 1 [K03172]
* BCL2A1 (109381387): bcl-2-related protein A1-like [K02162]
* NFKB2 (109379582): nuclear factor NF-kappa-B p100 subunit isoform X1 [K04469]
* CXCL8 (109394819): interleukin-8 [K10030]
* TNFAIP3 (109385645): tumor necrosis factor alpha-induced protein 3 isoform X1 [K11859; EC 3.4.19.12]
* PTGS2 (109379092): prostaglandin G/H synthase 2 [K11987; EC 1.14.99.1]
* 109379751: C-C motif chemokine 4 [K12964]
* 109371836: C-X-C motif chemokine 1/2/3 [K05505]
* 109394813: C-X-C motif chemokine 1/2/3 [K05505]
* 109371834: C-X-C motif chemokine 1/2/3 [K05505]
* VCAM1 (109371359): vascular cell adhesion protein 1 isoform X1 [K06527]
* PLAU (109371644): urokinase-type plasminogen activator [K01348; EC 3.4.21.73]
* CSNK2A2 (109394423): casein kinase II subunit alpha' [K03097; EC 2.7.11.1]
* CSNK2A1 (109384437): casein kinase II subunit alpha isoform X1 [K03097; EC 2.7.11.1]
* CSNK2B (109373126): casein kinase II subunit beta [K03115]
* RELB (109372771): transcription factor RelB [K09253]
* 109374976: C-C motif chemokine 13-like [K16595]
* 109371763: C-C motif chemokine 21 [K16062]
* CXCL12 (109395869): stromal cell-derived factor 1 isoform X1 [K10031]
* ICAM1 (109391654): intercellular adhesion molecule 1 [K06490]

## Compounds on the reference map, across all species
Calcium cation; Diacylglycerol; D-myo-Inositol 1,4,5-trisphosphate

Name of this pathway: NF-kappa B signaling pathway - Hipposideros armiger (great roundleaf bat)
KEGG pathway hai04064
Class: Environmental Information Processing > Signal transduction

Nuclear factor-kappa B (NF-kappa B) is the generic name of a family of transcription factors that function as dimers and regulate genes involved in immunity, inflammation and cell survival. There are several pathways leading to NF-kappa B-activation. The canonical pathway is induced by tumour necrosis factor-alpha (TNF-alpha), interleukin-1 (IL-1) or byproducts of bacterial and viral infections. This pathway relies on IKK- mediated IkappaB-alpha phosphorylation on Ser32 and 36, leading to its degradation, which allows the p50/p65 NF-kappa B dimer to enter the nucleus and activate gene transcription. Atypical pathways are IKK-independent and rely on phosphorylation of IkappaB-alpha on Tyr42 or on Ser residues in IkappaB-alpha PEST domain. The non-canonical pathway is triggered by particular members of the TNFR superfamily, such as lymphotoxin-beta (LT-beta) or BAFF. It involves NIK and IKK-alpha-mediated p100 phosphorylation and processing to p52, resulting in nuclear translocation of p52/RelB heterodimers.

## Related pathways
* Proteasome; Calcium signaling pathway; Cytokine-cytokine receptor interaction; Ubiquitin mediated proteolysis; Apoptosis; Osteoclast differentiation; Toll-like receptor signaling pathway; RIG-I-like receptor signaling pathway; T cell receptor signaling pathway; B cell receptor signaling pathway
